RrC760_p3 targets (part 2 of 2)
Raphanus raphanistrum, PlantRegMap

Method: promoter scan with the factor's binding motif, no further support

Genes with the motif in their promoter, continued:
RrC1513_p4, RrC6315_p1, RrC1532_p3, RrC21836_p1, RrC5160_p1, RrC1708_p2, RrC1429_p3, RrC6938_p2, RrC5949_p1, RrC324_p9, RrC7167_p2, RrC3623_p2, RrC1324_p4, RrC1060_p4, RrC299_p7, RrC24742_p1, RrC4896_p1, RrC192_p5, RrC4753_p1, RrC6508_p4, RrC5021_p1, RrC18695_p1, RrC430_p5, RrC8758_p1, RrC2198_p1,
RrC33142_p1, RrC10032_p1, RrC3419_p2, RrC781_p5, RrC7317_p2, RrC938_p6, RrC15317_p1, RrC15209_p1, RrC3883_p2, RrC1337_p4, RrC2914_p5, RrC19721_p2, RrC1052_p3, RrC8798_p2, RrC4526_p3, RrC1822_p4, RrC4476_p2, RrC3758_p2, RrC547_p3, RrC4712_p1, RrC6545_p1, RrC9368_p2, RrC1898_p2, RrC4604_p2, RrC4820_p2,
RrC19007_p1, RrC3267_p4, RrC5442_p2, RrC3644_p3, RrC19905_p1, RrC6947_p1, RrC1950_p4, RrC823_p10, RrC24_p2, RrC12480_p1, RrC22370_p1, RrC23903_p1, RrC8888_p6, RrC356_p6, RrC7083_p2, RrC4503_p1, RrC793_p1, RrC8109_p1, RrC671_p3, RrC27427_p1, RrC9706_p2, RrC5620_p4, RrC2167_p1, RrC95_p9, RrC13581_p1,
RrC1097_p3, RrC15660_p2, RrC14039_p1, RrC4193_p1, RrC1561_p2, RrC10756_p1, RrC10234_p2, RrC6163_p2, RrC951_p6, RrC1443_p6, RrC8433_p3, RrC4587_p1, RrC14963_p1, RrC429_p8, RrC946_p2, RrC1349_p2, RrC24234_p1, RrC20059_p1, RrC2360_p1, RrC17719_p2, RrC215_p3, RrC26323_p1, RrC23351_p1, RrC13920_p2, RrC4713_p1,
RrC670_p8, RrC4554_p3, RrC8752_p1, RrC3166_p5, RrC5293_p1, RrC25365_p1, RrC1827_p4, RrC2964_p3, RrC6991_p1, RrC7712_p2, RrC30642_p1, RrC315_p8, RrC21345_p1, RrC7309_p2, RrC20286_p1, RrC2292_p3, RrC2001_p2, RrC24970_p1, RrC21563_p1, RrC9988_p1, RrC2378_p1, RrC281_p8, RrC6982_p3, RrC892_p1, RrC1162_p4,
RrC6166_p1, RrC283_p9, RrC12868_p1, RrC2339_p5, RrC16292_p1, RrC2418_p3, RrC826_p5, RrC3259_p2, RrC102_p9, RrC623_p5, RrC2303_p6, RrC19775_p1, RrC1930_p5, RrC734_p5, RrC3228_p2, RrC2_p3, RrC2861_p1, RrC5069_p2, RrC45242_p1, RrC4539_p2, RrC809_p4, RrC4253_p1, RrC33172_p1, RrC1254_p3, RrC370_p1,
RrC22286_p1, RrC6304_p1, RrC11614_p1, RrC40181_p1, RrC298_p4, RrC147_p6, RrC4688_p1, RrC1130_p5, RrC5188_p2, RrC2385_p3, RrC20063_p1, RrC243_p5, RrC3708_p2, RrC2798_p2, RrC5518_p1, RrC3516_p3, RrC27801_p1, RrC18141_p1, RrC1167_p2, RrC9060_p2, RrC1336_p1, RrC28968_p2, RrC612_p8, RrC10096_p3, RrC13968_p1,
RrC5132_p3, RrC1220_p3, RrC700_p1, RrC11125_p1, RrC3548_p1, RrC5925_p1, RrC3227_p2, RrC815_p2, RrC23994_p1, RrC10764_p1, RrC1174_p5, RrC4119_p2, RrC3960_p3, RrC2381_p2, RrC8908_p1, RrC17194_p2, RrC1117_p4, RrC164_p6, RrC26649_p1, RrC3861_p3, RrC15065_p1, RrC25245_p1, RrC12684_p2, RrC35346_p1, RrC5814_p1,
RrC1707_p2, RrC2569_p3, RrC9986_p3, RrC807_p2, RrC8247_p3, RrC2900_p2, RrC1589_p3, RrC5499_p1, RrC4106_p2, RrC823_p5, RrC1818_p2, RrC2024_p1, RrC17915_p1, RrC1093_p2, RrC602_p4, RrC8663_p2, RrC465_p2, RrC5652_p2, RrC8851_p1, RrC413_p6, RrC16275_p1, RrC2723_p4, RrC936_p3, RrC15440_p1, RrC6383_p1,
RrC40946_p1, RrC837_p3, RrC277_p5, RrC2943_p1, RrC18444_p1, RrC3333_p3, RrC15304_p2, RrC19054_p1, RrC18441_p1, RrC2510_p4, RrC2899_p4, RrC1966_p5, RrC53119_p1, RrC9249_p3, RrC2449_p4, RrC257_p10, RrC617_p7, RrC7193_p1, RrC1345_p4, RrC306_p4, RrC238_p1, RrC1316_p4, RrC1460_p3, RrC781_p2, RrC7129_p2,
RrC1822_p3, RrC160_p6, RrC13017_p2, RrC6470_p1, RrC632_p8, RrC2877_p1, RrC5221_p2, RrC15476_p1, RrC17737_p1, RrC3519_p2, RrC1319_p6, RrC417_p3, RrC7217_p1, RrC6565_p1, RrC18576_p1, RrC45707_p1, RrC1847_p4, RrC1252_p2, RrC959_p9, RrC11308_p1, RrC8796_p2, RrC6240_p2, RrC10626_p1, RrC9262_p2, RrC5521_p1,
RrC37_p11, RrC728_p5, RrC5303_p1, RrC13189_p1, RrC6115_p1, RrC4161_p2, RrC4847_p1, RrC16677_p1, RrC2460_p1, RrC12454_p1, RrC371_p8, RrC606_p8, RrC563_p2, RrC2097_p2, RrC3372_p2, RrC15041_p1, RrC1689_p2, RrC452_p2, RrC9590_p2, RrC4871_p2, RrC3309_p2, RrC9719_p1, RrC1758_p8, RrC7084_p4, RrC24857_p1,
RrC14592_p1, RrC478_p5, RrC4804_p1, RrC14711_p1, RrC1489_p2, RrC4037_p2, RrC15452_p2, RrC10087_p1, RrC3024_p1, RrC4182_p1, RrC227_p3, RrC20364_p1, RrC3103_p1, RrC320_p4, RrC258_p3, RrC3090_p2, RrC131_p8, RrC477_p1, RrC1069_p1, RrC20079_p2, RrC3601_p4, RrC529_p1, RrC881_p5, RrC1772_p2, RrC4452_p2,
RrC125_p4, RrC23177_p1, RrC3106_p1, RrC2686_p1, RrC15658_p1, RrC2939_p2, RrC3742_p3, RrC286_p9, RrC1412_p2, RrC5160_p3, RrC2287_p3, RrC11944_p2, RrC2691_p2, RrC6204_p2, RrC4911_p2, RrC6774_p1, RrC7351_p1, RrC1044_p1, RrC14804_p1, RrC10831_p1, RrC2600_p2, RrC18614_p1, RrC4312_p3, RrC2570_p1, RrC1508_p7,
RrC7808_p3, RrC1038_p5, RrC7463_p3, RrC23904_p1, RrC6737_p2, RrC1373_p2, RrC80_p14, RrC7270_p2, RrC1390_p4, RrC843_p2, RrC68_p12, RrC908_p7, RrC861_p1, RrC1037_p4, RrC137_p2, RrC1452_p1, RrC2697_p6, RrC5623_p2, RrC48_p9, RrC4808_p4, RrC4979_p1, RrC710_p1, RrC8123_p1, RrC7886_p2, RrC16671_p1,
RrC1005_p5, RrC6413_p2, RrC1998_p4, RrC12231_p2, RrC11708_p2, RrC23799_p1, RrC15660_p1, RrC14358_p1, RrC5136_p1, RrC237_p3, RrC601_p2, RrC2481_p3, RrC12807_p2, RrC257_p4, RrC6468_p1, RrC907_p6, RrC301_p8, RrC3277_p1, RrC820_p1, RrC581_p3, RrC64_p8, RrC273_p4, RrC4172_p1, RrC2397_p4, RrC16193_p2,
RrC5916_p1, RrC3492_p2, RrC3479_p1, RrC6272_p1, RrC5787_p2, RrC7031_p1, RrC724_p6, RrC1176_p1, RrC6257_p1, RrC20059_p2, RrC15392_p1, RrC38159_p1, RrC991_p2, RrC871_p1, RrC2721_p2, RrC10391_p2, RrC2433_p2, RrC2895_p2, RrC19388_p1, RrC946_p5, RrC14237_p1, RrC5139_p1, RrC12112_p1, RrC6982_p2, RrC8277_p1,
RrC12540_p2, RrC6246_p3, RrC9071_p2, RrC5710_p1, RrC3834_p3, RrC580_p2, RrC2870_p1, RrC4028_p2, RrC14906_p1, RrC2026_p2, RrC29548_p1, RrC312_p4, RrC1187_p6, RrC104_p5, RrC31391_p1, RrC12336_p2, RrC7398_p1, RrC44_p12, RrC5598_p2, RrC825_p5, RrC752_p6, RrC28543_p1, RrC33973_p1, RrC14269_p1, RrC382_p4,
RrC7716_p4, RrC7538_p3, RrC7274_p1, RrC12398_p1, RrC158_p6, RrC5773_p1, RrC1198_p3, RrC32947_p1, RrC9215_p1, RrC11446_p1, RrC231_p3, RrC918_p4, RrC15478_p2, RrC22777_p1, RrC2053_p4, RrC22458_p1, RrC3695_p1, RrC5295_p2, RrC296_p4, RrC30660_p1, RrC6378_p1, RrC136_p3, RrC3183_p1, RrC2779_p2, RrC5744_p1,
RrC18984_p2, RrC13522_p1, RrC10149_p1, RrC402_p3, RrC760_p5, RrC1865_p1, RrC6254_p2, RrC256_p7, RrC16203_p2, RrC1768_p3, RrC20851_p1, RrC9992_p1, RrC1148_p4, RrC38_p4, RrC6308_p1, RrC874_p2, RrC14167_p1, RrC14010_p2, RrC15_p15, RrC2546_p3, RrC3200_p1, RrC14546_p1, RrC5194_p3, RrC9665_p2, RrC11426_p1,
RrC693_p3, RrC1402_p2, RrC27312_p1, RrC6160_p2, RrC2706_p2, RrC5057_p1, RrC1883_p2, RrC33_p11, RrC2257_p4, RrC2137_p1, RrC12656_p3, RrC26695_p1, RrC19662_p1, RrC5709_p1, RrC1369_p2, RrC4663_p7, RrC9272_p1, RrC618_p3, RrC6653_p1, RrC753_p3, RrC364_p4, RrC12986_p1, RrC9_p7, RrC111_p3, RrC12783_p1,
RrC16149_p1, RrC3475_p4, RrC4397_p1, RrC6552_p2, RrC2281_p1, RrC2470_p4, RrC9382_p1, RrC21149_p1, RrC18529_p1, RrC20821_p1, RrC44367_p1, RrC26_p2, RrC5158_p1, RrC9114_p1, RrC560_p4, RrC4943_p2, RrC86_p7, RrC31128_p1, RrC23075_p1, RrC7634_p2, RrC2724_p2, RrC1389_p3, RrC575_p9, RrC4673_p2, RrC2777_p2,
RrC7611_p1, RrC3484_p2, RrC22912_p1, RrC25204_p1, RrC5051_p2, RrC2699_p3, RrC18_p11, RrC1261_p3, RrC18080_p1, RrC325_p7, RrC18_p1, RrC1402_p5, RrC3598_p2, RrC2104_p3, RrC700_p7, RrC7595_p3, RrC7950_p1, RrC8278_p1, RrC6909_p1, RrC4634_p1, RrC21894_p1, RrC807_p3, RrC5457_p1, RrC9693_p1, RrC8980_p2,
RrC2189_p5, RrC288_p3, RrC136_p6, RrC4383_p2, RrC8044_p1, RrC7508_p1, RrC368_p2, RrC2110_p1, RrC748_p4, RrC3088_p2, RrC7626_p2, RrC2964_p2, RrC13879_p2, RrC1099_p5, RrC5196_p1, RrC7034_p4, RrC2707_p1, RrC3520_p1, RrC5050_p1, RrC3210_p1, RrC685_p1, RrC3011_p2, RrC1152_p3, RrC11491_p1, RrC543_p5,
RrC5825_p1, RrC23147_p1, RrC10028_p1, RrC4367_p3, RrC2303_p3, RrC3008_p3, RrC31897_p1, RrC143_p4, RrC614_p9, RrC4641_p1, RrC392_p7, RrC110_p5, RrC13259_p2, RrC43172_p1, RrC8329_p1, RrC2016_p3, RrC1525_p5, RrC286_p1, RrC19541_p1, RrC3706_p3, RrC4866_p3, RrC23388_p1, RrC2903_p1, RrC4252_p2, RrC684_p3,
RrC19958_p1, RrC4766_p4, RrC3177_p3, RrC38436_p1, RrC543_p3, RrC6843_p1, RrC4261_p1, RrC2215_p3, RrC11149_p1, RrC18258_p2, RrC790_p2, RrC2147_p1, RrC1786_p1, RrC15513_p1, RrC635_p5, RrC4486_p2, RrC10240_p1, RrC169_p9, RrC9552_p1, RrC12419_p1, RrC1273_p4, RrC658_p4, RrC5303_p2, RrC13891_p1, RrC11_p9,
RrC22112_p1, RrC4761_p3, RrC21019_p1, RrC1641_p2, RrC16134_p1, RrC1317_p2, RrC2063_p2, RrC754_p8, RrC845_p4, RrC34315_p1, RrC6071_p2, RrC348_p6, RrC12092_p1, RrC7730_p1, RrC11541_p2, RrC10304_p2, RrC701_p10, RrC21780_p1, RrC1220_p2, RrC7185_p1, RrC5595_p2, RrC7914_p3, RrC4328_p1, RrC20_p17, RrC7499_p1,
RrC2454_p2, RrC360_p7, RrC9631_p1, RrC506_p7, RrC3901_p3, RrC20897_p1, RrC360_p1, RrC46093_p1, RrC2117_p1, RrC5262_p1, RrC3673_p2, RrC20939_p1, RrC964_p1, RrC6585_p1, RrC291_p6, RrC3500_p1, RrC21254_p1, RrC18792_p1, RrC312_p5, RrC130_p4, RrC14277_p1, RrC8322_p2, RrC3730_p2, RrC2064_p2, RrC1857_p6,
RrC12311_p1, RrC2106_p1, RrC3270_p2, RrC161_p6, RrC26765_p1, RrC5066_p1, RrC13839_p1, RrC8512_p1, RrC577_p3, RrC77_p11, RrC11517_p1, RrC6106_p2, RrC2523_p2, RrC4759_p3, RrC1195_p1, RrC6213_p2, RrC2413_p2, RrC10044_p2, RrC716_p1, RrC292_p11, RrC1244_p3, RrC13470_p2, RrC11302_p1, RrC1283_p1, RrC1603_p3,
RrC8886_p2, RrC1401_p1, RrC4455_p1, RrC12645_p1, RrC427_p3, RrC12837_p1, RrC2914_p1, RrC2510_p3, RrC11378_p1, RrC11932_p2, RrC776_p5, RrC7724_p1, RrC7807_p1, RrC13346_p1, RrC11485_p2, RrC8378_p1, RrC2490_p2, RrC7189_p1, RrC11203_p1, RrC8075_p2, RrC1695_p1, RrC33533_p1, RrC7096_p2, RrC12098_p1, RrC2726_p1,
RrC7962_p1, RrC7958_p2, RrC3135_p3, RrC199_p11, RrC14514_p1, RrC2318_p4, RrC9746_p1, RrC5994_p1, RrC452_p9, RrC1008_p5, RrC12843_p2, RrC1941_p3, RrC1595_p3, RrC4470_p3, RrC128_p4, RrC14880_p1, RrC18310_p1, RrC11739_p1, RrC20704_p1, RrC11958_p2, RrC2591_p2, RrC516_p2, RrC3247_p4, RrC72_p1, RrC4325_p2,
RrC713_p2, RrC17714_p2, RrC2006_p1, RrC218_p6, RrC19479_p1, RrC4759_p1, RrC23150_p1, RrC1145_p1, RrC3449_p3, RrC3662_p3, RrC15265_p2, RrC25567_p1, RrC549_p2, RrC350_p4, RrC6459_p1, RrC19203_p2, RrC5480_p1, RrC16114_p1, RrC10762_p1, RrC10490_p1, RrC32331_p1, RrC3254_p1, RrC34053_p1, RrC19125_p1, RrC3508_p2,
RrC2138_p1, RrC20570_p1, RrC11222_p2, RrC5764_p2, RrC1735_p2, RrC17973_p1, RrC3734_p2, RrC1661_p5, RrC18094_p1, RrC2101_p2, RrC392_p4, RrC15621_p2, RrC5585_p3, RrC195_p4, RrC14018_p1, RrC77_p2, RrC61_p10, RrC9018_p1, RrC5865_p1, RrC10643_p1, RrC250_p3, RrC7326_p1, RrC13169_p2, RrC10896_p2, RrC20050_p1,
RrC22257_p1, RrC8888_p4, RrC3640_p1, RrC11986_p2, RrC7100_p2, RrC2190_p4, RrC932_p1, RrC2269_p2, RrC22440_p1, RrC6439_p4, RrC10224_p1, RrC7059_p1, RrC7958_p3, RrC1800_p3, RrC7016_p1, RrC269_p1, RrC2864_p2, RrC183_p7, RrC4345_p2, RrC5216_p1, RrC6755_p1, RrC388_p7, RrC15458_p1, RrC1609_p4, RrC14436_p1,
RrC5804_p3, RrC2797_p2, RrC281_p1, RrC11409_p2, RrC761_p7, RrC237_p5, RrC18239_p1, RrC305_p7, RrC55_p14, RrC9249_p2, RrC6400_p2, RrC4270_p6, RrC27608_p1, RrC11102_p2, RrC3651_p2, RrC8706_p2, RrC4772_p1, RrC5901_p1, RrC4883_p1, RrC908_p5, RrC1_p18, RrC3061_p4, RrC20871_p1, RrC1051_p5, RrC10047_p1,
RrC129_p8, RrC5822_p1, RrC1148_p3, RrC1623_p3, RrC486_p2, RrC489_p4, RrC574_p2, RrC17048_p1, RrC11387_p1, RrC603_p9, RrC687_p2, RrC13761_p1, RrC18312_p1, RrC313_p12, RrC1594_p1, RrC1891_p3, RrC1490_p5, RrC5496_p1, RrC16898_p1, RrC343_p5, RrC41910_p1, RrC3171_p4, RrC3790_p2, RrC4909_p1, RrC1488_p2,
RrC123_p12, RrC3647_p2, RrC18221_p1, RrC110_p4, RrC2363_p2, RrC16404_p1, RrC1106_p6, RrC506_p4, RrC520_p5, RrC18878_p1, RrC9362_p1, RrC10108_p3, RrC2673_p3, RrC13176_p2, RrC1390_p3, RrC2249_p1, RrC25_p9, RrC8615_p1, RrC3646_p2, RrC571_p1, RrC55_p12, RrC22583_p1, RrC2196_p2, RrC2117_p3, RrC17019_p1,
RrC22908_p1, RrC6254_p1, RrC1522_p1, RrC6004_p1, RrC16687_p1, RrC1148_p7, RrC546_p10, RrC3431_p1, RrC2611_p5, RrC2907_p1, RrC19520_p1, RrC554_p7, RrC23234_p1, RrC2906_p4, RrC45119_p1, RrC7798_p1, RrC1775_p2, RrC11669_p1, RrC1886_p6, RrC3973_p1, RrC4717_p2, RrC2589_p4, RrC412_p4, RrC10193_p1, RrC2407_p2,
RrC4474_p3, RrC1180_p3, RrC4685_p3, RrC23940_p1, RrC484_p2, RrC6215_p5, RrC2469_p1, RrC323_p4, RrC2480_p2, RrC2070_p1, RrC10610_p2, RrC12371_p1, RrC682_p5, RrC7357_p1, RrC36325_p1, RrC17957_p1, RrC671_p2, RrC59_p3, RrC39_p3, RrC3318_p2, RrC4254_p2, RrC5768_p1, RrC16490_p1, RrC1241_p2, RrC1543_p1,
RrC8980_p1, RrC23646_p1, RrC14065_p1, RrC3083_p3, RrC19386_p1, RrC1104_p2, RrC1169_p3, RrC3242_p2, RrC135_p7, RrC3633_p2, RrC16162_p1, RrC1028_p2, RrC10521_p2, RrC1589_p1, RrC22393_p1, RrC5429_p2, RrC2123_p1, RrC19227_p1, RrC20788_p1, RrC36163_p1, RrC7293_p1, RrC5598_p1, RrC4063_p2, RrC1124_p5, RrC3702_p2,
RrC16420_p2, RrC5291_p3, RrC20627_p1, RrC1733_p2, RrC460_p1, RrC525_p1, RrC2765_p2, RrC4702_p1, RrC4612_p1, RrC1829_p5, RrC4467_p5, RrC2104_p4, RrC321_p6, RrC11056_p1, RrC4594_p1, RrC2_p12, RrC529_p4, RrC3395_p3, RrC5944_p1, RrC517_p2, RrC1370_p3, RrC1710_p3, RrC6497_p1, RrC206_p5, RrC231_p7,
RrC13225_p1, RrC3826_p3, RrC993_p4, RrC3194_p3, RrC27014_p1, RrC21745_p1, RrC15580_p2, RrC4789_p2, RrC2435_p1, RrC14006_p1, RrC4099_p3, RrC562_p1, RrC46_p2, RrC13873_p1, RrC7954_p1, RrC1044_p2, RrC3771_p2, RrC14398_p2, RrC1579_p2, RrC11846_p1, RrC11996_p1, RrC11903_p1, RrC14445_p1, RrC3247_p3, RrC46159_p1,
RrC4240_p1, RrC9687_p1, RrC3242_p3, RrC1327_p4, RrC6363_p1, RrC6465_p1, RrC31336_p1, RrC5011_p1, RrC1919_p4, RrC1082_p1, RrC723_p6, RrC3810_p1, RrC6324_p1, RrC79_p5, RrC5481_p2, RrC45076_p1, RrC4856_p2, RrC9718_p2, RrC23925_p1, RrC1657_p3, RrC2318_p5, RrC3846_p2, RrC9553_p1, RrC41194_p1, RrC12336_p1,
RrC57253_p1, RrC15747_p1, RrC5991_p2, RrC1231_p4, RrC11220_p1, RrC743_p4, RrC12576_p2, RrC13457_p1, RrC6956_p4, RrC1660_p5, RrC3061_p1, RrC17525_p1, RrC8776_p1, RrC20347_p1, RrC8574_p1, RrC6096_p2, RrC2205_p2, RrC3695_p4, RrC15928_p1, RrC48_p17, RrC7976_p1, RrC1686_p3, RrC13314_p1, RrC509_p5, RrC4933_p4,
RrC32723_p1, RrC648_p8, RrC8672_p1, RrC5148_p3, RrC18002_p1, RrC3680_p2, RrC327_p4, RrC2920_p3, RrC6586_p1, RrC12003_p1, RrC12954_p1, RrC5867_p2, RrC10456_p1, RrC1801_p4, RrC4400_p1, RrC10811_p2, RrC35347_p1, RrC5621_p1, RrC2532_p5, RrC694_p2, RrC9368_p1, RrC21317_p1, RrC8081_p1, RrC64_p2, RrC174_p3,
RrC1827_p5, RrC34107_p1, RrC8686_p4, RrC4665_p4, RrC9528_p1, RrC1743_p4, RrC15934_p2, RrC5611_p5, RrC12365_p2, RrC249_p2, RrC10948_p1, RrC1489_p5, RrC12474_p1, RrC311_p4, RrC492_p3, RrC1870_p5, RrC374_p1, RrC6993_p1, RrC5168_p3, RrC24_p5, RrC2102_p4, RrC9389_p1, RrC15149_p1, RrC7837_p2, RrC959_p7,
RrC2716_p1, RrC16487_p1, RrC2909_p1, RrC525_p7, RrC3668_p4, RrC5948_p1, RrC299_p10, RrC893_p4, RrC4032_p3, RrC1373_p4, RrC388_p1, RrC2970_p1, RrC617_p2, RrC2604_p4, RrC4198_p2, RrC1664_p3, RrC1890_p2, RrC8888_p3, RrC4856_p1, RrC11188_p1, RrC7128_p1, RrC313_p11, RrC18982_p1, RrC5829_p1, RrC435_p10,
RrC1922_p3, RrC35638_p1, RrC18_p10, RrC3777_p3, RrC368_p6, RrC4612_p3, RrC829_p4, RrC10457_p1, RrC4101_p1, RrC12266_p1, RrC23_p14, RrC33398_p1, RrC20103_p2, RrC918_p7, RrC1519_p3, RrC14285_p1, RrC5326_p1, RrC9350_p1, RrC5810_p1, RrC947_p4, RrC1097_p1, RrC7573_p1, RrC3480_p4, RrC4196_p2, RrC8140_p1,
RrC138_p2, RrC2533_p2, RrC962_p5, RrC764_p4, RrC2160_p3, RrC7582_p1, RrC4029_p1, RrC27157_p1, RrC2462_p3, RrC4455_p3, RrC3777_p1, RrC1395_p4, RrC7699_p1, RrC862_p5, RrC5419_p2, RrC33624_p1, RrC533_p4, RrC435_p5, RrC538_p6, RrC213_p3, RrC7465_p2, RrC611_p6, RrC156_p8, RrC29285_p1, RrC4205_p1,
RrC193_p10, RrC2614_p3, RrC4895_p3, RrC13542_p2, RrC62738_p1, RrC7874_p1, RrC5753_p1, RrC1000_p2, RrC7959_p2, RrC16998_p1, RrC271_p5, RrC8205_p1, RrC22289_p2, RrC10376_p3, RrC6777_p1, RrC555_p2, RrC6889_p1, RrC3058_p2, RrC10196_p1, RrC374_p2, RrC7807_p2, RrC12542_p1, RrC262_p3, RrC414_p5, RrC28968_p1,
RrC11944_p1, RrC2636_p3, RrC1856_p1, RrC2107_p7, RrC4470_p7, RrC5073_p1, RrC16254_p1, RrC19601_p1, RrC5972_p1, RrC13595_p2, RrC11625_p1, RrC5923_p3, RrC3152_p2, RrC246_p4, RrC5561_p4, RrC16981_p1, RrC2307_p2, RrC15917_p1, RrC8111_p1, RrC11505_p3, RrC17049_p1, RrC1721_p1, RrC17472_p1, RrC43_p5, RrC2187_p1,
RrC1590_p1, RrC2828_p3, RrC700_p3, RrC5109_p1, RrC1108_p3, RrC239_p2, RrC1117_p5, RrC6589_p1, RrC4758_p3, RrC629_p9, RrC7568_p4, RrC203_p3, RrC13789_p1, RrC10326_p1, RrC1314_p1, RrC3715_p3, RrC10694_p1, RrC10965_p1, RrC3771_p1, RrC1609_p2, RrC33340_p1, RrC10682_p2, RrC1743_p6, RrC8009_p2, RrC10040_p2,
RrC13268_p1, RrC3066_p2, RrC483_p6, RrC19508_p2, RrC8641_p1, RrC21826_p1, RrC8981_p1, RrC2278_p3, RrC421_p6, RrC11248_p1, RrC6039_p3, RrC1884_p2, RrC806_p1, RrC31026_p1, RrC2100_p3, RrC1219_p1, RrC7172_p2, RrC7114_p2, RrC14992_p1, RrC793_p4, RrC9432_p1, RrC13538_p1, RrC1450_p6, RrC5677_p1, RrC2552_p3,
RrC5857_p1, RrC1643_p2, RrC20751_p1, RrC6524_p1, RrC3191_p1, RrC7136_p2, RrC1353_p3, RrC877_p6, RrC2022_p3, RrC3670_p1, RrC444_p3, RrC178_p5, RrC220_p4, RrC2224_p1, RrC25825_p1, RrC8339_p2, RrC6169_p2, RrC1234_p4, RrC10907_p3, RrC2494_p4, RrC3747_p4, RrC4886_p3, RrC584_p9, RrC600_p1, RrC2108_p6,
RrC1333_p5, RrC2108_p7, RrC797_p1, RrC15031_p2, RrC7350_p1, RrC19224_p1, RrC4556_p4, RrC63_p13, RrC693_p2, RrC9454_p2, RrC12232_p1, RrC110_p11, RrC602_p5, RrC158_p5, RrC5800_p2, RrC3059_p2, RrC527_p3, RrC4236_p3, RrC4828_p4, RrC10196_p3, RrC5645_p2, RrC12089_p1, RrC1454_p5, RrC5069_p1, RrC12036_p1,
RrC841_p4, RrC2287_p1, RrC4423_p1, RrC143_p5, RrC6553_p1, RrC13958_p1, RrC943_p6, RrC3430_p4, RrC7030_p2, RrC4874_p1, RrC59009_p1, RrC1078_p9, RrC7715_p1, RrC3196_p3, RrC1852_p7, RrC12185_p3, RrC11347_p2, RrC2031_p1, RrC5098_p3, RrC1789_p6, RrC15376_p1, RrC6728_p2, RrC5086_p3, RrC13308_p1, RrC1072_p1,
RrC12307_p1, RrC1520_p3, RrC11987_p1, RrC8781_p1, RrC21_p7, RrC2649_p5, RrC6005_p2, RrC4416_p4, RrC1462_p1, RrC5696_p1, RrC4760_p2, RrC24713_p1, RrC1201_p2, RrC20325_p1, RrC35568_p1, RrC8423_p1, RrC6068_p1, RrC4958_p5, RrC3910_p2, RrC1988_p4, RrC35407_p1, RrC488_p2, RrC523_p4, RrC871_p2, RrC47671_p1,
RrC14419_p2, RrC1878_p3, RrC36_p11, RrC761_p3, RrC13812_p2, RrC364_p3, RrC7159_p2, RrC9957_p1, RrC7152_p1, RrC10686_p1, RrC2875_p2, RrC933_p9, RrC94_p6, RrC16255_p1, RrC4434_p1, RrC11757_p1, RrC1004_p3, RrC216_p6, RrC825_p4, RrC998_p3, RrC2296_p2, RrC4403_p2, RrC451_p10, RrC1279_p4, RrC3703_p1,
RrC5344_p3, RrC418_p1, RrC7765_p3, RrC1184_p3, RrC8293_p1, RrC8740_p1, RrC6877_p2, RrC1745_p1, RrC156_p4, RrC1199_p2, RrC9051_p1, RrC55_p4, RrC28369_p1, RrC5941_p3, RrC1264_p1, RrC63_p11, RrC20013_p1, RrC451_p2, RrC5001_p2, RrC3991_p2, RrC15_p9, RrC306_p3, RrC8255_p1, RrC2107_p3, RrC4918_p2,
RrC24282_p1, RrC908_p6, RrC1290_p3, RrC18596_p1, RrC970_p2, RrC11937_p1, RrC415_p3, RrC1307_p7, RrC834_p5, RrC6788_p4, RrC40097_p1, RrC1206_p2, RrC2051_p2, RrC22253_p1, RrC643_p1, RrC1383_p5, RrC3567_p3, RrC5886_p2, RrC37158_p1, RrC17821_p2, RrC7593_p2, RrC12081_p1, RrC7261_p1, RrC1636_p3, RrC5558_p2,
RrC2129_p3, RrC3085_p1, RrC2535_p1, RrC736_p5, RrC742_p1, RrC4330_p2, RrC637_p5, RrC1972_p1, RrC428_p5, RrC3057_p3, RrC15445_p1, RrC27_p9, RrC468_p10, RrC1001_p4, RrC51768_p1, RrC7120_p4, RrC20213_p2, RrC13907_p2, RrC6684_p2, RrC28388_p1, RrC6571_p1, RrC1400_p2, RrC18312_p2, RrC9824_p1, RrC19445_p1,
RrC870_p1, RrC11303_p1, RrC8135_p3, RrC14549_p1, RrC17810_p1, RrC2468_p1, RrC1093_p1, RrC9516_p2, RrC2427_p1, RrC1086_p2, RrC28180_p1, RrC14953_p2, RrC9695_p2, RrC67_p10, RrC86_p5, RrC1441_p2, RrC538_p7, RrC1142_p2, RrC156_p7, RrC9917_p2, RrC1342_p6, RrC97_p9, RrC5270_p1, RrC38676_p1, RrC1895_p2,
RrC36720_p1, RrC6483_p1, RrC34824_p1, RrC20119_p1, RrC456_p7, RrC1156_p1, RrC9588_p1, RrC36118_p1, RrC10896_p3, RrC13144_p1, RrC6204_p6, RrC7852_p4, RrC68_p3, RrC987_p3, RrC12857_p1, RrC874_p3, RrC19286_p1, RrC1303_p1, RrC13147_p2, RrC12201_p1, RrC4255_p1, RrC1173_p2, RrC12518_p1, RrC2743_p4, RrC15916_p1,
RrC2260_p4, RrC12015_p2, RrC3047_p3, RrC9842_p1, RrC600_p6, RrC2520_p3, RrC3499_p2, RrC859_p3, RrC12412_p1, RrC330_p2, RrC18008_p1, RrC4025_p1, RrC11349_p2, RrC6170_p1, RrC1889_p3, RrC11846_p2, RrC424_p2, RrC15635_p1, RrC14713_p1, RrC9847_p1, RrC4529_p2, RrC73_p4, RrC15718_p1, RrC6923_p1, RrC235_p5,
RrC12792_p1, RrC12654_p1, RrC4447_p5, RrC15826_p1, RrC9404_p1, RrC9089_p1, RrC9539_p1, RrC33207_p1, RrC3337_p1, RrC7770_p3, RrC305_p2, RrC11912_p2, RrC745_p8, RrC3364_p3, RrC1573_p1, RrC218_p10, RrC528_p6, RrC18296_p1, RrC17816_p2, RrC6257_p3, RrC29499_p1, RrC1389_p4, RrC575_p4, RrC590_p7, RrC196_p4,
RrC14162_p1, RrC662_p7, RrC936_p8, RrC5553_p2, RrC217_p2, RrC14406_p1, RrC180_p3, RrC5929_p1, RrC1206_p3, RrC2592_p1, RrC1370_p1, RrC2107_p4, RrC3559_p3, RrC18195_p1, RrC4823_p1, RrC4018_p2, RrC1539_p5, RrC6048_p2, RrC121_p4, RrC8206_p2, RrC27472_p1, RrC21822_p1, RrC4806_p2, RrC1172_p6, RrC1229_p7,
RrC16341_p1, RrC169_p10, RrC25577_p1, RrC29108_p1, RrC472_p6, RrC2537_p1, RrC18814_p1, RrC286_p6, RrC15720_p1, RrC30993_p1, RrC1414_p5, RrC19977_p1, RrC12911_p1, RrC3408_p1, RrC11762_p1, RrC5135_p1, RrC1469_p2, RrC117_p3, RrC8505_p1, RrC13242_p1, RrC10935_p1, RrC1549_p4, RrC1818_p1, RrC1548_p1, RrC269_p10,
RrC48_p2, RrC7633_p2, RrC733_p1, RrC4072_p4, RrC1341_p3, RrC561_p6, RrC5312_p2, RrC2959_p1, RrC7714_p2, RrC13536_p1, RrC2992_p1, RrC862_p2, RrC2363_p4, RrC25588_p1, RrC2277_p2, RrC2800_p2, RrC2310_p1, RrC134_p7, RrC6466_p1, RrC18963_p1, RrC31723_p1, RrC7516_p2, RrC10750_p1, RrC9695_p3, RrC1497_p1,
RrC6091_p2, RrC155_p2, RrC2727_p2, RrC8996_p1, RrC1087_p2, RrC4872_p3, RrC3162_p1, RrC3912_p4, RrC1887_p4, RrC18809_p1, RrC17279_p1, RrC12576_p1, RrC20234_p1, RrC40018_p1, RrC12655_p1, RrC3450_p4, RrC12634_p1, RrC55_p6, RrC7765_p2, RrC15303_p1, RrC35769_p1, RrC29582_p1, RrC24347_p1, RrC1320_p5, RrC21587_p1,
RrC6508_p3, RrC9838_p1, RrC22974_p1, RrC2168_p4, RrC8231_p3, RrC10181_p1, RrC2428_p2, RrC8140_p2, RrC188_p8, RrC1036_p3, RrC789_p5, RrC5633_p2, RrC2834_p2, RrC136_p7, RrC774_p7, RrC3851_p2, RrC4404_p1, RrC1830_p2, RrC501_p6, RrC64_p10, RrC636_p4, RrC12907_p2, RrC1933_p1, RrC725_p3, RrC4020_p2,
RrC1652_p5, RrC21883_p1, RrC710_p3, RrC7884_p1, RrC19359_p1, RrC411_p1, RrC7730_p2, RrC19_p6, RrC15733_p1, RrC3702_p1, RrC4463_p4, RrC3078_p1, RrC249_p8, RrC6899_p1, RrC7304_p2, RrC9688_p1, RrC3908_p4, RrC4321_p2, RrC1661_p3, RrC696_p5, RrC2635_p4, RrC5810_p3, RrC1282_p4, RrC3181_p3, RrC1018_p2,
RrC9557_p1, RrC499_p6, RrC4847_p2, RrC455_p3, RrC21342_p1, RrC357_p6, RrC7105_p1, RrC7018_p1, RrC4207_p1, RrC1933_p3, RrC16836_p1, RrC10054_p1, RrC2688_p3, RrC21297_p1, RrC1193_p4, RrC111_p1, RrC1953_p4, RrC284_p3, RrC1332_p4, RrC21521_p1, RrC96_p4, RrC339_p7, RrC13465_p1, RrC860_p1, RrC8119_p1,
RrC2189_p4, RrC8867_p2, RrC330_p7, RrC17638_p1, RrC95_p5, RrC4261_p2, RrC9486_p2, RrC11807_p1, RrC4414_p2, RrC151_p7, RrC2924_p3, RrC28453_p1, RrC33680_p1, RrC11340_p1, RrC182_p5, RrC14646_p1, RrC2461_p4, RrC17472_p2, RrC499_p5, RrC1853_p9, RrC1662_p3, RrC3375_p2, RrC1236_p2, RrC12056_p1, RrC3552_p1,
RrC648_p2, RrC405_p1, RrC6414_p3, RrC3343_p3, RrC6376_p1, RrC5255_p3, RrC25592_p1, RrC261_p4, RrC2894_p4, RrC3058_p1, RrC33177_p1, RrC15572_p1, RrC9673_p1, RrC2395_p4, RrC6478_p2, RrC1915_p2, RrC6172_p2, RrC6642_p2, RrC671_p4, RrC4828_p2, RrC26897_p1, RrC144_p5, RrC762_p1, RrC11074_p1, RrC13707_p1,
RrC482_p1, RrC3997_p3, RrC3600_p1, RrC18759_p2, RrC2663_p2, RrC10658_p1, RrC15665_p1, RrC3194_p2, RrC11799_p1, RrC2624_p3, RrC9392_p1, RrC15012_p1, RrC1299_p5, RrC515_p7, RrC24124_p1, RrC5687_p1, RrC1384_p2, RrC1080_p1, RrC11196_p2
